Activation of NF-kappaB in B cells

Organism: Bos taurus
Source: Reactome R-BTA-1169091

Inferred computationally, by protein orthology, from the curated human pathway; names of forms and residue numbers follow that pathway's proteins.

Part of: Downstream signaling events of B Cell Receptor (BCR)

Evidence (PubMed): 11460167, 7831327, 18462924, 19066035, 16356855, 8387275, 7628694, 9721103, 7862124, 10593898, 9914500, 7957109, 1756723, 17428801, 16301747, 3129195, 7479976, 7479848, 7575604, 7809113

Steps, following the curated links (steps without a link are placed after those that make their inputs):

1. Protein Kinase C beta (PKC-beta, PRKCB) is activated
DAG [plasma membrane] + PS [plasma membrane] + 3 Ca2+ [cytosol] + PRKCB [cytosol] -> Activated PKC beta [plasma membrane]
Where:
  DAG = 1,2-diacyl-sn-glycerol
  PS = 3-sn-phosphatidyl-L-serine
  Activated PKC beta = complex of 3 Ca2+, DAG, PS, PRKCB
Evidence (PubMed): 8387275, 12118249, 12070292, 8670417
Follows, from another pathway: BLNK (SLP-65) Signalosome hydrolyzes phosphatidyinositol bisphosphate forming diacylglycerol and inositol-1,4,5-trisphosphate (in Antigen activates B Cell Receptor (BCR) leading to generation of second messengers)
Followed by: step 2

2. PRKCB (PKC-beta) phosphorylates CARMA1
CARMA1 oligomer [cytosol] + 6 ATP [cytosol] -> 6 ADP [cytosol] + p-CARMA1 Oligomer [plasma membrane]
Enzyme or catalyst: Activated PKC beta [plasma membrane], protein serine/threonine kinase activity (active unit: PRKCB) (EC 2.7.11.-)
Where:
  CARMA1 oligomer = complex of 2 A0A3S5ZPB2
  p-CARMA1 Oligomer = complex of 2 p-S559,S644,S652-CARD11 homologue A0A3S5ZPB2
  p-S559,S644,S652-CARD11 homologue A0A3S5ZPB2: with O-phospho-L-serine at 559, O-phospho-L-serine at 644, O-phospho-L-serine at 652
Evidence (PubMed): 16356855
Followed by: step 3

3. Formation of CBM Complex
2 phospho-BCL10 [cytosol] + 2 MALT1 [cytosol] + p-CARMA1 Oligomer [plasma membrane] -> p-CARMA1:MALT1:p-BCL10 [plasma membrane]
Where:
  phospho-BCL10: with phosphorylated residue
  p-CARMA1:MALT1:p-BCL10 = complex of 2 phospho-BCL10, 2 MALT1, p-CARMA1 Oligomer
Evidence (PubMed): 16356855, 14695475, 17428801

4. Ubiquitinated IkB is degraded
NF-kappaB p50,p65,c-Rel:ub-p-IKB -> NF-kappaB p50,p65,c-Rel dimer + 3 ubiquitin
Takes place in: cytosol
Enzyme or catalyst: 26S proteasome, endopeptidase activity
Where:
  NF-kappaB p50,p65,c-Rel:ub-p-IKB = any of NF-KappaB p50:p50:ub-p-IKBA, NF-kappaB p50:c-Rel:ub-p-IKB, NF-kappaB p50:p65:ub-p-IKB, NF-kappaB p65:p65:ub-p-IkB
  NF-KappaB p50:p50:ub-p-IKBA = complex of phospho-NFKBIA {O-phospho-L-serine at 32, O-phospho-L-serine at 36, ubiquitinylated lysine at 21, ubiquitinylated lysine at 22}, NF-kappaB p50:p50
  NF-kappaB p50:p50 = complex of 2 NFKB1(1-433)
  NF-kappaB p50:c-Rel:ub-p-IKB = complex of NF-kappaB p50:c-Rel, ub-p-IKB alpha,beta,epsilon
  NF-kappaB p50:c-Rel = complex of NFKB1(1-433), REL
  ub-p-IKB alpha,beta,epsilon = any of phospho-NFKBIA {O-phospho-L-serine at 32, O-phospho-L-serine at 36, ubiquitinylated lysine at 21, ubiquitinylated lysine at 22}, phospho-NFKBIB {O-phospho-L-serine at 19, O-phospho-L-serine at 23, ubiquitinylated lysine}, phospho-NFKBIE {O-phospho-L-serine at 157, O-phospho-L-serine at 161, ubiquitinylated lysine}
  NF-kappaB p50:p65:ub-p-IKB = complex of NFKB1(1-433):RELA, ub-p-IKB alpha,beta,epsilon
  NFKB1(1-433):RELA = complex of NFKB1(1-433), RELA
  NF-kappaB p65:p65:ub-p-IkB = complex of phospho-NFKBIE {O-phospho-L-serine at 157, O-phospho-L-serine at 161, ubiquitinylated lysine}, NF-kappaB p65:p65
  NF-kappaB p65:p65 = complex of 2 RELA
  NF-kappaB p50,p65,c-Rel dimer = any of NF-kappaB p50:c-Rel, NF-kappaB p50:p50, NFKB1(1-433):RELA, NF-kappaB p65:p65
  ubiquitin = any of UBB(1-76), UBA52(1-76), RPS27A(1-76), UBC(1-76)
  26S proteasome = complex of 20S core particle, 19S regulatory particle
  20S core particle = complex of 2 b20S CP outer ring, 2 20S CP inner ring
  b20S CP outer ring = complex of bPSMA3, bPSMA6, bPSMA1, bPSMA4, bPSMA7, bPSMA2, bPSMA5
  20S CP inner ring = complex of PSMB7(44-277), bPSMB6, bPSMB5, bPSMB2, bPSMB3, bPSMB4, PSMB1(29-241)
  19S regulatory particle = complex of 19S RP base, 19S RP lid
  19S RP base = complex of PSMD1, bADRM1, PSMC3:PSMC6, PSMC2:PSMC1:PSMD2, bPSMC4:bPSMC5
  PSMC3:PSMC6 = complex of PSMC3, PSMC6
  PSMC2:PSMC1:PSMD2 = complex of PSMC2:PSMC1, bPSMD2
  PSMC2:PSMC1 = complex of PSMC2, PSMC1
  bPSMC4:bPSMC5 = complex of bPSMC4, bPSMC5
  19S RP lid = complex of PSMD8, 19S RP lid particle 2
  19S RP lid particle 2 = complex of 19S RP Lid Module 1, 19S RP lid particle 3
  19S RP Lid Module 1 = complex of bPSMD11, PSMD7:PSMD12:PSMD13:PSMD14
  PSMD7:PSMD12:PSMD13:PSMD14 = complex of bPSMD14, PSMD7, bPSMD13, bPSMD12
  19S RP lid particle 3 = complex of PSMD6, Ghost homologue of SEM1, bPSMD3
Evidence (PubMed): 7831327, 7957109, 7628694, 7479976, 7479848, 7862124, 7575604, 7809113
Followed by: step 5

5. NF-kappaB translocates from the cytosol to the nucleus
NF-kappaB p50,p65,c-Rel dimer [cytosol] -> NF-kappaB p50,p65,c-Rel dimer [nucleoplasm]
Evidence (PubMed): 18462924, 19066035, 1756723, 3129195

6. Activated IKK phosphorylates I-kappaB
2 ATP + NF-kappa-B p50,p65,c-Rel:IKB -> 2 ADP + NF-kappa-B p50,p65,c-Rel:p-IKB
Takes place in: cytosol
Enzyme or catalyst: CHUK:p-S177,S181-IKBKB:IKBKG, protein serine/threonine kinase activity (EC 2.7.11.-)
Where:
  NF-kappa-B p50,p65,c-Rel:IKB = any of NF-KappaB p50:p50:IKBA, NF-kappaB p50:c-Rel:IkB, NF-kappaB p50:p65:IKB, NF-kappaB p65:p65:IKB
  NF-KappaB p50:p50:IKBA = complex of NF-kappaB p50:p50, NFKBIA
  NF-kappaB p50:c-Rel:IkB = complex of IKB alpha,beta,epsilon, NF-kappaB p50:c-Rel
  IKB alpha,beta,epsilon = any of NFKBIA, NFKBIB, NFKBIE
  NF-kappaB p50:p65:IKB = complex of IKB alpha,beta,epsilon, NFKB1(1-433):RELA
  NF-kappaB p65:p65:IKB = complex of IKB alpha,beta,epsilon, NF-kappaB p65:p65
  NF-kappa-B p50,p65,c-Rel:p-IKB = any of NF-KappaB p50:p50:p-IKBA, NF-kappaB p50:c-Rel:p-IKB, NF-kappaB p50:p65:p-IKB, NF-kappaB p65:p65:p-IKB
  NF-KappaB p50:p50:p-IKBA = complex of phospho-NFKBIA {O-phospho-L-serine at 32, O-phospho-L-serine at 36}, NF-kappaB p50:p50
  NF-kappaB p50:c-Rel:p-IKB = complex of p-IKB alpha,beta,epsilon, NF-kappaB p50:c-Rel
  p-IKB alpha,beta,epsilon = any of phospho-NFKBIB {O-phospho-L-serine at 19, O-phospho-L-serine at 23}, phospho-NFKBIE {O-phospho-L-serine at 157, O-phospho-L-serine at 161}, phospho-NFKBIA {O-phospho-L-serine at 32, O-phospho-L-serine at 36}
  NF-kappaB p50:p65:p-IKB = complex of p-IKB alpha,beta,epsilon, NFKB1(1-433):RELA
  NF-kappaB p65:p65:p-IKB = complex of p-IKB alpha,beta,epsilon, NF-kappaB p65:p65
  CHUK:p-S177,S181-IKBKB:IKBKG = complex of CHUK, p-S177,S181-IKBKB, IKBKG
  p-S177,S181-IKBKB: with O-phospho-L-serine at 177, O-phospho-L-serine at 181
Evidence (PubMed): 10593898, 9914500, 9721103, 9135156, 9315679

Participating genes (48): A0A3S5ZPB2, ADRM1, BCL10, CHUK, IKBKB, IKBKG, MALT1, NFKB1, NFKBIA, NFKBIB, NFKBIE, PRKCB, PSMA1, PSMA2, PSMA3, PSMA4, PSMA5, PSMA6, PSMA7, PSMB1, PSMB2, PSMB3, PSMB4, PSMB5, PSMB6, PSMB7, PSMC1, PSMC2, PSMC3, PSMC4, PSMC5, PSMC6, PSMD1, PSMD11, PSMD12, PSMD13, PSMD14, PSMD2, PSMD3, PSMD6, PSMD7, PSMD8, REL, RELA, RPS27A, UBA52, UBB, UBC